Ascorbate and aldarate metabolism - Parasphingorhabdus halotolerans
KEGG pathway phao00053
Organism: Parasphingorhabdus halotolerans (Prokaryotes > Bacteria > Alphaproteobacteria > Parasphingorhabdus)
Projected from a reference pathway through KEGG orthologs, so not all of it need apply to this organism.
Class: Metabolism > Carbohydrate metabolism

UDP-GlcA/GalA biosynthesis, UDP-Glc => UDP-GlcA => UDP-GalA (module M00999, complete in this genome):
1. UDP-glucose => UDP-glucuronate. UDP-glucose + H2O + 2 NAD+ <=> UDP-glucuronate + 2 NADH + 2 H+ (R00286, EC 1.1.1.22). Catalysed by UDPglucose 6-dehydrogenase: HF685_05005.
2. UDP-glucuronate <=> UDP-D-galacturonate (R01385, EC 5.1.3.6). Catalysed by UDP-glucuronate 4-epimerase: HF685_10705.

Further reactions:
  L-Gulonate <=> L-Gulono-1,4-lactone. L-Gulono-1,4-lactone + H2O <=> L-Gulonate (R02933, EC 3.1.1.17). Catalysed by gluconolactonase: HF685_14805.
  D-Glucuronolactone <=> D-Glucarate. D-Glucuronolactone + NAD+ + 2 H2O <=> D-Glucarate + NADH + H+ (R02957, EC 1.2.1.3). Catalysed by aldehyde dehydrogenase (NAD+): HF685_05265, HF685_15215.
  2,5-Dioxopentanoate <=> 2-Oxoglutarate. 2,5-Dioxopentanoate + NADP+ + H2O <=> 2-Oxoglutarate + NADPH + H+ (R00264, EC 1.2.1.3). Catalysed by aldehyde dehydrogenase (NAD+): HF685_05265, HF685_15215.

Modules complete in this genome:
  UDP-GlcA/GalA biosynthesis, UDP-Glc => UDP-GlcA => UDP-GalA (M00999)
